# Propionyl-CoA carboxylase beta chain, mitochondrial (Pccb, UniProt P07633)

Organism: Rattus norvegicus
EC: 6.4.1.3

## Reactions catalysed
Propionyl-CoA + Adenosine triphosphate + Hydrogen carbonate => S-Methylmalonyl-CoA + Adenosine diphosphate + Phosphate